Phosphatidylethanolamine biosynthesis in Eoetvoesiella caeni

Class: Phospholipid metabolism. Proteins placed by automatic annotation (unreviewed entries).

Sub-pathway: phosphatidylethanolamine from CDP-diacylglycerol
Step 2 of 2: phosphatidylserine decarboxylase (EC 4.1.1.65). Genes: psd (DFR37_12416, A0A366H2G2)
  a 1,2-diacyl-sn-glycero-3-phospho-L-serine + H(+) = a 1,2-diacyl-sn-glycero-3-phosphoethanolamine + CO2 [RHEA:20828]
